A KEGG organism pathway
Organism: Streptococcus oriscaviae (Prokaryotes > Bacteria > Bacilli > Streptococcus)
Projected from a reference pathway through KEGG orthologs, so not all of it need apply to this organism.

## Reaction sequence 1
(1) Pantothenate => D-4'-Phosphopantothenate. ATP + Pantothenate <=> ADP + D-4'-Phosphopantothenate (R03018, EC 2.7.1.33). Catalysed by type I pantothenate kinase: coaA (INT76_02150).
(2) D-4'-Phosphopantothenate => (R)-4'-Phosphopantothenoyl-L-cysteine. CTP + D-4'-Phosphopantothenate + L-Cysteine <=> CMP + Diphosphate + (R)-4'-Phosphopantothenoyl-L-cysteine (R04231, EC 6.3.2.5). Catalysed by phosphopantothenate---cysteine ligase (CTP): INT76_02000.
(3) (R)-4'-Phosphopantothenoyl-L-cysteine => Pantetheine 4'-phosphate. (R)-4'-Phosphopantothenoyl-L-cysteine <=> Pantetheine 4'-phosphate + CO2 (R03269, EC 4.1.1.36). Catalysed by phosphopantothenoylcysteine decarboxylase: coaC (INT76_02005).
(4) Pantetheine 4'-phosphate <=> Dephospho-CoA. ATP + Pantetheine 4'-phosphate <=> Diphosphate + Dephospho-CoA (R03035, EC 2.7.7.3). Catalysed by pantetheine-phosphate adenylyltransferase: coaD (INT76_04190).
(5) Dephospho-CoA => CoA. ATP + Dephospho-CoA <=> ADP + CoA (R00130, EC 2.7.1.24). Catalysed by dephospho-CoA kinase: coaE (INT76_10310).

## Further reactions
* 2-Dehydropantoate <=> (R)-Pantoate. (R)-Pantoate + NADP+ <=> 2-Dehydropantoate + NADPH + H+ (R02472, EC 1.1.1.169). Catalysed by 2-dehydropantoate 2-reductase: INT76_10135.
* L-Valine <=> 3-Methyl-2-oxobutanoic acid. L-Valine + 2-Oxoglutarate <=> 3-Methyl-2-oxobutanoic acid + L-Glutamate (R01214, EC 2.6.1.42). Catalysed by branched-chain amino acid aminotransferase: INT76_01180.
* CoA + Apo-[acyl-carrier protein] => Acyl-carrier protein + Adenosine 3',5'-bisphosphate. CoA + Apo-[acyl-carrier protein] <=> Adenosine 3',5'-bisphosphate + Acyl-carrier protein (R01625, EC 2.7.8.7). Catalysed by holo-[acyl-carrier protein] synthase: INT76_05145.
* Pyruvate => (S)-2-Acetolactate. (S)-2-Acetolactate + CO2 <=> 2 Pyruvate (R00226, EC 2.2.1.6). Catalysed by acetolactate synthase I/II/III large subunit: INT76_05475; acetolactate synthase I/III small subunit: ilvN (INT76_05470).
* (S)-2-Acetolactate => (R)-2,3-Dihydroxy-3-methylbutanoate. (R)-2,3-Dihydroxy-3-methylbutanoate + NADP+ <=> (S)-2-Acetolactate + NADPH + H+ (R04439, EC 1.1.1.86). Catalysed by ketol-acid reductoisomerase: ilvC (INT76_05465).
* (R)-2,3-Dihydroxy-3-methylbutanoate => 3-Methyl-2-oxobutanoic acid. (R)-2,3-Dihydroxy-3-methylbutanoate <=> 3-Methyl-2-oxobutanoic acid + H2O (R04441, EC 4.2.1.9). Catalysed by dihydroxy-acid dehydratase: ilvD (INT76_05500).
* Pantetheine => Pantetheine 4'-phosphate. ATP + Pantetheine <=> ADP + Pantetheine 4'-phosphate (R02971, EC 2.7.1.33). Catalysed by type I pantothenate kinase: coaA.
* N-((R)-Pantothenoyl)-L-cysteine => (R)-4'-Phosphopantothenoyl-L-cysteine. ATP + N-((R)-Pantothenoyl)-L-cysteine <=> ADP + (R)-4'-Phosphopantothenoyl-L-cysteine (R04391, EC 2.7.1.33). Catalysed by type I pantothenate kinase: coaA.

The pathway described above: Pantothenate and CoA biosynthesis - Streptococcus oriscaviae
KEGG pathway sos00770
Class: Metabolism > Metabolism of cofactors and vitamins

## Modules complete in this genome
* Valine/isoleucine biosynthesis, pyruvate => valine / 2-oxobutanoate => isoleucine (M00019)
* Coenzyme A biosynthesis, pantothenate => CoA (M00120)
